Polypeptide chain elongation in Monilinia fructigena

Class: Protein biosynthesis. Proteins placed by automatic annotation (unreviewed entries).

Member. Genes: DID88_006465 (A0A395IHG7)
  ATP + H2O = ADP + phosphate + H(+) [RHEA:13065]
